Organism: Exiguobacterium sp. AT1b. Proteins placed by automatic annotation (unreviewed entries).

Other members. Genes: EAT1b_1201 (C4L735)

Pathway: hexose metabolism (carbohydrate metabolism) in Exiguobacterium sp. AT1b.
